Peptidoglycan biosynthesis in Evansella cellulosilytica DSM 2522

Class: Cell wall biogenesis. Proteins placed by automatic annotation (unreviewed entries).

Member: D-alanine--D-alanine ligase (EC 6.3.2.4). Genes: ddl (Bcell_2820, E6TWB7), ddl (Bcell_3337, E6U1T2)
  2 D-alanine + ATP = D-alanyl-D-alanine + ADP + phosphate + H(+) [RHEA:11224]
Member: UDP-N-acetylmuramate dehydrogenase (EC 1.3.1.98). Genes: murB (Bcell_2591, E6TTS9)
  UDP-N-acetyl-alpha-D-muramate + NADP(+) = UDP-N-acetyl-3-O-(1-carboxyvinyl)-alpha-D-glucosamine + NADPH + H(+) [RHEA:12248]
Member: glutamate racemase (EC 5.1.1.3). Genes: murI (Bcell_3149, E6TZT5)
  L-glutamate = D-glutamate [RHEA:12813]
Member: UDP-N-acetylmuramoyl-L-alanine--D-glutamate ligase (EC 6.3.2.9). Genes: murD (Bcell_2593, E6TTT1)
  UDP-N-acetyl-alpha-D-muramoyl-L-alanine + D-glutamate + ATP = UDP-N-acetyl-alpha-D-muramoyl-L-alanyl-D-glutamate + ADP + phosphate + H(+) [RHEA:16429]
Member: UDP-N-acetylglucosamine 1-carboxyvinyltransferase (EC 2.5.1.7). Genes: murA (Bcell_4052, E6TX87), murA (Bcell_4102, E6TXD5)
  phosphoenolpyruvate + UDP-N-acetyl-alpha-D-glucosamine = UDP-N-acetyl-3-O-(1-carboxyvinyl)-alpha-D-glucosamine + phosphate [RHEA:18681]
Member: UDP-N-acetylmuramate--L-alanine ligase (EC 6.3.2.8). Genes: murC (Bcell_3280, E6U176)
  UDP-N-acetyl-alpha-D-muramate + L-alanine + ATP = UDP-N-acetyl-alpha-D-muramoyl-L-alanine + ADP + phosphate + H(+) [RHEA:23372]
Member: UDP-N-acetylmuramoyl-L-alanyl-D-glutamate--2,6-diaminopimelate ligase (EC 6.3.2.13). Genes: murE (Bcell_2596, E6TTT4)
  UDP-N-acetyl-alpha-D-muramoyl-L-alanyl-D-glutamate + meso-2,6-diaminopimelate + ATP = UDP-N-acetyl-alpha-D-muramoyl-L-alanyl-gamma-D-glutamyl-meso-2,6-diaminopimelate + ADP + phosphate + H(+) [RHEA:23676]
Member: phospho-N-acetylmuramoyl-pentapeptide-transferase (EC 2.7.8.13). Genes: mraY (Bcell_2594, E6TTT2)
  UDP-N-acetyl-alpha-D-muramoyl-L-alanyl-gamma-D-glutamyl-meso-2,6-diaminopimeloyl-D-alanyl-D-alanine + di-trans,octa-cis-undecaprenyl phosphate = di-trans,octa-cis-undecaprenyl diphospho-N-acetyl-alpha-D-muramoyl-L-alanyl-D-glutamyl-meso-2,6-diaminopimeloyl-D-alanyl-D-alanine + UMP [RHEA:28386]
Member: undecaprenyldiphospho-muramoylpentapeptide beta-N-acetylglucosaminyltransferase (EC 2.4.1.227). Genes: murG (Bcell_0892, E6U1C1)
  di-trans,octa-cis-undecaprenyl diphospho-N-acetyl-alpha-D-muramoyl-L-alanyl-D-glutamyl-meso-2,6-diaminopimeloyl-D-alanyl-D-alanine + UDP-N-acetyl-alpha-D-glucosamine = di-trans,octa-cis-undecaprenyl diphospho-[N-acetyl-alpha-D-glucosaminyl-(1->4)]-N-acetyl-alpha-D-muramoyl-L-alanyl-D-glutamyl-meso-2,6-diaminopimeloyl-D-alanyl-D-alanine + UDP + H(+) [RHEA:31227]
Other members. Genes: Bcell_0012 (E6TRL0), Bcell_3655 (E6TSC7), Bcell_3670 (E6TT03), Bcell_2597 (E6TTT5), Bcell_2598 (E6TTT6), Bcell_1650 (E6TWW3), Bcell_0511 (E6TXH9), Bcell_1743 (E6TXT0), Bcell_1792 (E6TYK4)
